Cationic antimicrobial peptide (CAMP) resistance - Parasphaerochaeta coccoides
KEGG pathway scc01503
Organism: Parasphaerochaeta coccoides (Prokaryotes > Bacteria > Spirochaetota > Parasphaerochaeta)
Genes are placed on KEGG's reference pathway by orthology. The organism may not use every step.
Class: Human Diseases > Drug resistance: antimicrobial

[Genes]
* Spico_0917: cell wall hydrolase/autolysin [K01448; EC 3.5.1.28]
* Spico_1861: Peptidylprolyl isomerase [K03767; EC 5.2.1.8]
